# Citrate cycle (TCA cycle) - Aliarcobacter cryaerophilus
KEGG pathway acre00020
Organism: Aliarcobacter cryaerophilus (Prokaryotes > Bacteria > Campylobacterota > Aliarcobacter)
Projected from a reference pathway through KEGG orthologs, so not all of it need apply to this organism.
Class: Metabolism > Carbohydrate metabolism

## Citrate cycle, first carbon oxidation, oxaloacetate => 2-oxoglutarate (module M00010, complete in this genome)
1) Oxaloacetate + Acetyl-CoA <=> Citrate. Citrate + CoA <=> Acetyl-CoA + H2O + Oxaloacetate (R00351, EC 2.3.3.1). Catalysed by citrate synthase: gltA (ACRYA_1658).
2) Citrate <=> Isocitrate. Citrate <=> cis-Aconitate + H2O (R01325, EC 4.2.1.3). Catalysed by aconitate hydratase 2 / 2-methylisocitrate dehydratase: acnB (ACRYA_1110). Then: Isocitrate <=> cis-Aconitate + H2O (R01900, EC 4.2.1.3). Catalysed by aconitate hydratase 2 / 2-methylisocitrate dehydratase: acnB. Alternatively: Citrate <=> Isocitrate (R01324, EC 4.2.1.3). Catalysed by aconitate hydratase 2 / 2-methylisocitrate dehydratase: acnB.
3) Isocitrate => 2-Oxoglutarate. Isocitrate + NADP+ <=> Oxalosuccinate + NADPH + H+ (R01899, EC 1.1.1.42). Catalysed by isocitrate dehydrogenase: icd (ACRYA_1028). Then: Oxalosuccinate <=> 2-Oxoglutarate + CO2 (R00268, EC 1.1.1.42). Catalysed by isocitrate dehydrogenase: icd. Alternatively: Isocitrate + NADP+ <=> 2-Oxoglutarate + CO2 + NADPH + H+ (R00267, EC 1.1.1.42). Catalysed by isocitrate dehydrogenase: icd.

## Pyruvate oxidation, pyruvate => acetyl-CoA (module M00307, complete in this genome)
1) Pyruvate + Thiamin diphosphate => 2-(alpha-Hydroxyethyl)thiamine diphosphate. Pyruvate + Thiamin diphosphate <=> 2-(alpha-Hydroxyethyl)thiamine diphosphate + CO2 (R00014, EC 1.2.4.1). Catalysed by pyruvate dehydrogenase E1 component: aceE (ACRYA_0726).
2) 2-(alpha-Hydroxyethyl)thiamine diphosphate + Enzyme N6-(lipoyl)lysine <=> [Dihydrolipoyllysine-residue acetyltransferase] S-acetyldihydrolipoyllysine + Thiamin diphosphate (R03270, EC 1.2.4.1). Catalysed by pyruvate dehydrogenase E1 component: aceE.
3) [Dihydrolipoyllysine-residue acetyltransferase] S-acetyldihydrolipoyllysine <=> Acetyl-CoA + Enzyme N6-(dihydrolipoyl)lysine. Acetyl-CoA + Enzyme N6-(dihydrolipoyl)lysine <=> CoA + [Dihydrolipoyllysine-residue acetyltransferase] S-acetyldihydrolipoyllysine (R02569, EC 2.3.1.12). Catalysed by pyruvate dehydrogenase E2 component (dihydrolipoyllysine-residue acetyltransferase): aceF (ACRYA_0725).
- Alternative to steps 1-3: Pyruvate => Acetyl-CoA. Pyruvate + CoA + NAD+ <=> Acetyl-CoA + CO2 + NADH + H+ (R00209, EC 1.2.1.104). Catalysed by pyruvate dehydrogenase E1 component: aceE; dihydrolipoyl dehydrogenase: lpdA (ACRYA_0724); pyruvate dehydrogenase E2 component (dihydrolipoyllysine-residue acetyltransferase): aceF. Alternatively: 2 Reduced ferredoxin + Acetyl-CoA + CO2 + 2 H+ <=> 2 Oxidized ferredoxin + Pyruvate + CoA (R01196, EC 1.2.7.11). Catalysed by 2-oxoglutarate/2-oxoacid ferredoxin oxidoreductase subunit alpha: oorA (ACRYA_1073); 2-oxoglutarate/2-oxoacid ferredoxin oxidoreductase subunit beta: oorB (ACRYA_1074).
4) Enzyme N6-(dihydrolipoyl)lysine <=> Enzyme N6-(lipoyl)lysine. Enzyme N6-(dihydrolipoyl)lysine + NAD+ <=> Enzyme N6-(lipoyl)lysine + NADH + H+ (R07618, EC 1.8.1.4). Catalysed by dihydrolipoyl dehydrogenase: lpdA.

## Citrate cycle (TCA cycle, Krebs cycle) (module M00009, partly present)
1) Acetyl-CoA + Oxaloacetate <=> Citrate. Reaction R00351 (gltA), as in step 1 of module M00010.
2) Citrate <=> Isocitrate. Reaction R01325 (acnB), as in step 2 of module M00010. Then: Reaction R01900 (acnB), as in step 2 of module M00010. Alternatively: Reaction R01324 (acnB), as in step 2 of module M00010.
3) Isocitrate => 2-Oxoglutarate. Reaction R01899 (icd), as in step 3 of module M00010. Then: Reaction R00268 (icd), as in step 3 of module M00010. Alternatively: Reaction R00267 (icd), as in step 3 of module M00010.
4) 2-Oxoglutarate + Enzyme N6-(lipoyl)lysine => [Dihydrolipoyllysine-residue succinyltransferase] S-succinyldihydrolipoyllysine. Reaction R00621 then R03316 or R01700. No gene is listed for this step.
5) [Dihydrolipoyllysine-residue succinyltransferase] S-succinyldihydrolipoyllysine <=> Succinyl-CoA + Enzyme N6-(dihydrolipoyl)lysine. Reaction R02570. No gene is listed for this step.
6) Enzyme N6-(dihydrolipoyl)lysine <=> Enzyme N6-(lipoyl)lysine. Reaction R07618 (lpdA), as in step 4 of module M00307.
- Alternative to steps 4-5: 2-Oxoglutarate <=> Succinyl-CoA. 2 Reduced ferredoxin + Succinyl-CoA + CO2 + 2 H+ <=> 2 Oxidized ferredoxin + 2-Oxoglutarate + CoA (R01197, EC 1.2.7.11, 1.2.7.3). Catalysed by 2-oxoglutarate/2-oxoacid ferredoxin oxidoreductase subunit alpha: oorA; 2-oxoglutarate/2-oxoacid ferredoxin oxidoreductase subunit beta: oorB; 2-oxoglutarate ferredoxin oxidoreductase subunit delta: oorD (ACRYA_1072); 2-oxoglutarate ferredoxin oxidoreductase subunit gamma: oorC (ACRYA_1075).
7) Succinyl-CoA <=> Succinate. Reaction R00405 or R00432 or R00727 or R10343. No gene is listed for this step.
8) Succinate <=> Fumarate. Quinone + Succinate <=> Hydroquinone + Fumarate (R02164, EC 1.3.5.1). Catalysed by succinate dehydrogenase flavoprotein subunit: frdA (ACRYA_1668); succinate dehydrogenase iron-sulfur subunit: frdB (ACRYA_1669); succinate dehydrogenase subunit C: frdC (ACRYA_1667).
9) Fumarate <=> (S)-Malate. (S)-Malate <=> Fumarate + H2O (R01082, EC 4.2.1.2). Catalysed by fumarate hydratase, class I: fumA (ACRYA_0275).
10) (S)-Malate => Oxaloacetate. (S)-Malate + NAD+ <=> Oxaloacetate + NADH + H+ (R00342, EC 1.1.1.37). Catalysed by malate dehydrogenase: mdh (ACRYA_1029). Alternatively: (S)-Malate + Quinone <=> Oxaloacetate + Hydroquinone (R00361, EC 1.1.5.4). Catalysed by malate dehydrogenase (quinone): mqo (ACRYA_1467).

## Further reactions
- Oxaloacetate => Phosphoenolpyruvate. ATP + Oxaloacetate <=> ADP + Phosphoenolpyruvate + CO2 (R00341, EC 4.1.1.49). Catalysed by phosphoenolpyruvate carboxykinase (ATP): pckA (ACRYA_1100).
- Pyruvate => Oxaloacetate. ATP + Pyruvate + HCO3- <=> ADP + Orthophosphate + Oxaloacetate (R00344, EC 6.4.1.1). Catalysed by pyruvate carboxylase subunit A: pycA (ACRYA_0598); pyruvate carboxylase subunit B: ACRYA_1805.

## Modules complete in this genome
- Citrate cycle, first carbon oxidation, oxaloacetate => 2-oxoglutarate (M00010)
- Gluconeogenesis, oxaloacetate => fructose-6P (M00003)
- Pyruvate oxidation, pyruvate => acetyl-CoA (M00307)
